Organism: Costertonia aggregata KCCM 42265, genome GCF_013402795.1 (Bacteroidota); 7 of 12 orthologous groups of one pathway present.

- ribA, GTP cyclohydrolase II (COG0807; EC 3.5.4.25): HYG79_RS16080 (WP_228027891.1, 376 aa)
  GTP + 4 H2O = 2,5-diamino-6-hydroxy-4-(5-phosphoribosylamino)-pyrimidine + formate + 2 phosphate + 3 H(+)
- RibD1, Diaminohydroxyphosphoribosylaminopyrimidine deaminase (COG0117; EC 3.5.4.26): HYG79_RS00350 (WP_179240200.1, 350 aa)
  2,5-diamino-6-hydroxy-4-(5-phosphoribosylamino)-pyrimidine + H2O + H(+) = 5-amino-6-(5-phospho-D-ribosylamino)uracil + NH4(+)
- RibD2, 5-amino-6-(5-phosphoribosylamino)uracil reductase (COG1985; EC 1.1.1.193): HYG79_RS00350 (WP_179240200.1, 350 aa)
  5-amino-6-(5-phospho-D-ribitylamino)uracil + NADP(+) = 5-amino-6-(5-phospho-D-ribosylamino)uracil + NADPH + H(+)
- RibB, 3,4-dihydroxy-2-butanone 4-phosphate synthase (COG0108; EC 4.1.99.12): HYG79_RS16080 (WP_228027891.1, 376 aa)
  D-ribulose 5-phosphate = (2S)-2-hydroxy-3-oxobutyl phosphate + formate + H(+)
- RibE, 6,7-dimethyl-8-ribityllumazine synthase (COG0054; EC 2.5.1.78): HYG79_RS01580 (WP_179240427.1, 160 aa)
  (2S)-2-hydroxy-3-oxobutyl phosphate + 5-amino-6-(D-ribitylamino)uracil = 6,7-dimethyl-8-(1-D-ribityl)lumazine + phosphate + 2 H2O + H(+)
- RibC, Riboflavin synthase (COG0307; EC 2.5.1.9): HYG79_RS08725 (WP_179241715.1, 197 aa)
  2 6,7-dimethyl-8-(1-D-ribityl)lumazine + H(+) = 5-amino-6-(D-ribitylamino)uracil + riboflavin
- RibF1, FAD synthase (COG0196; EC 2.7.7.2): HYG79_RS05560 (WP_179241129.1, 308 aa)
  FMN + ATP + H(+) = FAD + diphosphate
Not found in this genome: gch3 (COG2429), ArfB (COG1402), RibCA (COG1731), RifK (COG1339), RibL (COG0615)

Pathway or system: Riboflavin/FAD biosynthesis.
